Organism: Candidatus Nitrosocaldus cavascurensis. Proteins placed by automatic annotation (unreviewed entries).

Sub-pathway: FMN from riboflavin (CTP route)
Step 1 of 1: CTP-dependent riboflavin kinase (EC 2.7.1.161). Genes: ribK (NCAV_0987, A0A2K5ARE1)
  riboflavin + CTP = CDP + FMN + H(+) [RHEA:25021]

Pathway: FMN biosynthesis (cofactor biosynthesis) in Candidatus Nitrosocaldus cavascurensis.
